Organism: Lactobacillus pasteurii DSM 23907 = CRBIP 24.76. Proteins placed by automatic annotation (unreviewed entries).

Sub-pathway: 2-dehydro-3-deoxy-D-gluconate from pectin
Step 4 of 5: 5-dehydro-4-deoxy-D-glucuronate isomerase (EC 5.3.1.17). Genes: kduI (BN53_00090, I7LAA7)
  5-dehydro-4-deoxy-D-glucuronate = 3-deoxy-D-glycero-2,5-hexodiulosonate [RHEA:23896]

Pathway: pectin degradation (glycan metabolism) in Lactobacillus pasteurii DSM 23907 = CRBIP 24.76.
